A KEGG organism pathway
Organism: Andreesenella acetica (Prokaryotes > Bacteria > Clostridia > Andreesenella)
Derived from the reference map by orthology, which does not show that the pathway is active here.

## Genes
- CACET_c27810: type II secretory pathway, pseudopilin PulG [K02456]
- secD (CACET_c17310): protein-export membrane protein SecD [K03072]
- secF (CACET_c17320): protein-export membrane protein SecF [K03074]
- secE (CACET_c36370): protein translocase subunit SecE [K03073]
- CACET_c12400: putative preprotein translocase SecG subunit [K03075]
- secY (CACET_c36030): preprotein translocase subunit SecY [K03076]
- CACET_c17270: preprotein translocase, YajC subunit [K03210]
- CACET_c26480: protein translocase subunit [K03217]
- CACET_c39460: membrane protein insertase YidC/Oxa1 family [K03217]
- secA (CACET_c03090): protein translocase subunit SecA [K03070; EC 7.4.2.8]
- ftsY (CACET_c20570): signal recognition particle-docking protein FtsY [K03110]
- ffh (CACET_c20550): signal recognition particle protein Ffh [K03106; EC 3.6.5.4]
- tatA (CACET_c08490): twin-arginine translocation protein TatA [K03116]
- tatC (CACET_c08500): twin arginine-targeting protein translocase TatC [K03118]

The pathway described above: Bacterial secretion system - Andreesenella acetica
KEGG pathway cace03070
Class: Environmental Information Processing > Membrane transport

Gram-negative bacteria secrete a wide range of proteins whose functions include biogenesis of organelles, such as pilli and flagella, nutrient acquisition, virulence, and efflux of drugs and other toxins. Six distinct secretion systems have been shown to mediate protein export through the inner and outer membranes of Gram-negative bacteria. These pathways are highly conserved throughout the Gram-negative bacterial species. In Gram-positive bacteria, secreted proteins are commonly translocated across the single membrane by the Sec pathway or the two-arginine (Tat) pathway.
